Pathway: Pyrimidine metabolism - Anoxybacillus ayderensis
KEGG pathway aayd00240
Organism: Anoxybacillus ayderensis (Prokaryotes > Bacteria > Bacilli > Anoxybacillus)
Derived from the reference map by orthology, which does not show that the pathway is active here.
Only part of this genome's gene assignments is listed here.
Class: Metabolism > Nucleotide metabolism

Pyrimidine ribonucleotide biosynthesis, UMP => UDP/UTP,CDP/CTP (module M00052, complete in this genome)
(1) UMP <=> UDP. ATP + UMP <=> ADP + UDP (R00158, EC 2.7.4.22). Catalysed by uridylate kinase: B379_00995.
(2) UDP <=> UTP. ATP + UDP <=> ADP + UTP (R00156, EC 2.7.4.6). Catalysed by nucleoside-diphosphate kinase: B379_13380.
(3) UTP => CTP. ATP + UTP + Ammonia <=> ADP + Orthophosphate + CTP (R00571, EC 6.3.4.2). Catalysed by CTP synthase: B379_07495. Alternatively: ATP + UTP + L-Glutamine + H2O <=> ADP + Orthophosphate + CTP + L-Glutamate (R00573, EC 6.3.4.2). Catalysed by CTP synthase: B379_07495.
(4) CTP <=> CDP. ATP + CDP <=> ADP + CTP (R00570, EC 2.7.4.6). Catalysed by nucleoside-diphosphate kinase: B379_13380.

De novo pyrimidine biosynthesis, glutamine (+ PRPP) => UMP (module M00051, partly present)
(1) L-Glutamine => Carbamoyl phosphate. 2 ATP + L-Glutamine + HCO3- + H2O <=> 2 ADP + Orthophosphate + L-Glutamate + Carbamoyl phosphate (R00575, EC 6.3.5.5). Catalysed by carbamoyl-phosphate synthase small subunit: B379_03215.
(2) Carbamoyl phosphate => N-Carbamoyl-L-aspartate. Carbamoyl phosphate + L-Aspartate <=> Orthophosphate + N-Carbamoyl-L-aspartate (R01397, EC 2.1.3.2). Catalysed by aspartate carbamoyltransferase catalytic subunit: B379_01485.
(3) N-Carbamoyl-L-aspartate <=> (S)-Dihydroorotate. (S)-Dihydroorotate + H2O <=> N-Carbamoyl-L-aspartate (R01993, EC 3.5.2.3). Catalysed by dihydroorotase: B379_01480.
(4) (S)-Dihydroorotate <=> Orotate. (S)-Dihydroorotate + NAD+ <=> Orotate + H+ + NADH (R01869, EC 1.3.1.14). Catalysed by dihydroorotate dehydrogenase electron transfer subunit: B379_01465; dihydroorotate dehydrogenase (NAD+) catalytic subunit: B379_01460.
(5) Orotate + 5-Phospho-alpha-D-ribose 1-diphosphate <=> Orotidine 5'-phosphate. Orotidine 5'-phosphate + Diphosphate <=> Orotate + 5-Phospho-alpha-D-ribose 1-diphosphate (R01870, EC 2.4.2.10). Catalysed by orotate phosphoribosyltransferase: B379_01450.
(6) Orotidine 5'-phosphate => UMP. Orotidine 5'-phosphate <=> UMP + CO2 (R00965, EC 4.1.1.23). Catalysed by orotidine-5'-phosphate decarboxylase: B379_01455.

Pyrimidine deoxyribonucleotide biosynthesis, UDP => dTTP (module M00938, partly present)
(1) UDP => dUDP. dUDP + Thioredoxin disulfide + H2O <=> Thioredoxin + UDP (R02018, EC 1.17.4.1). Catalysed by ribonucleoside-diphosphate reductase beta chain: B379_09415.
(2) dUDP <=> dUTP. ATP + dUDP <=> ADP + dUTP (R02331, EC 2.7.4.6). Catalysed by nucleoside-diphosphate kinase: B379_13380.
(3) dUTP => dUMP. Reaction R02100.
(4) dUMP => dTMP. dUMP + 5,10-Methylenetetrahydrofolate <=> Dihydrofolate + dTMP (R02101, EC 2.1.1.45). Catalysed by thymidylate synthase: B379_15170.
(5) dTMP => dTDP. ATP + dTMP <=> ADP + dTDP (R02094, EC 2.7.4.9). Catalysed by dTMP kinase: B379_06715.
(6) dTDP <=> dTTP. ATP + dTDP <=> ADP + dTTP (R02093, EC 2.7.4.6). Catalysed by nucleoside-diphosphate kinase: B379_13380.

Deoxyribonucleotide biosynthesis, ADP/GDP/CDP/UDP => dATP/dGTP/dCTP/dUTP (module M00053, partly present)
(1) ADP => dADP. dADP + Thioredoxin disulfide + H2O <=> Thioredoxin + ADP (R02017, EC 1.17.4.1). Catalysed by ribonucleoside-diphosphate reductase beta chain: B379_09415.
(2) dADP => dATP. ATP + dADP <=> ADP + dATP (R01137, EC 2.7.4.6). Catalysed by nucleoside-diphosphate kinase: B379_13380.
(3) New starting compound: GDP => dGDP. dGDP + Thioredoxin disulfide + H2O <=> GDP + Thioredoxin (R02019, EC 1.17.4.1). Catalysed by ribonucleoside-diphosphate reductase beta chain: B379_09415.
(4) dGDP => dGTP. ATP + dGDP <=> ADP + dGTP (R01857, EC 2.7.4.6). Catalysed by nucleoside-diphosphate kinase: B379_13380.
(5) New starting compound: CDP => dCDP. dCDP + Thioredoxin disulfide + H2O <=> Thioredoxin + CDP (R02024, EC 1.17.4.1). Catalysed by ribonucleoside-diphosphate reductase beta chain: B379_09415.
(6) dCDP <=> dCTP. ATP + dCDP <=> ADP + dCTP (R02326, EC 2.7.4.6). Catalysed by nucleoside-diphosphate kinase: B379_13380.
(7) New starting compound: UDP => dUDP. Reaction R02018 (B379_09415), as in step 1 of module M00938.
(8) dUDP <=> dUTP. Reaction R02331 (B379_13380), as in step 2 of module M00938.

Further reactions
* Uracil => UMP. UMP + Diphosphate <=> Uracil + 5-Phospho-alpha-D-ribose 1-diphosphate (R00966, EC 2.4.2.9). Catalysed by uracil phosphoribosyltransferase: B379_07595; pyrimidine operon attenuation protein / uracil phosphoribosyltransferase: B379_01495.
* UMP => Uridine. UMP + H2O <=> Uridine + Orthophosphate (R00963, EC 3.1.3.5). Catalysed by 5'/3'-nucleotidase: B379_05455; 5'-nucleotidase / UDP-sugar diphosphatase: B379_08205.
* Uridine => UMP. ATP + Uridine <=> ADP + UMP (R00964, EC 2.7.1.48). Catalysed by uridine kinase: B379_11355.
* Uridine => UMP. UTP + Uridine <=> UDP + UMP (R00967). Catalysed by uridine kinase: B379_11355.
* Uridine => UMP. GTP + Uridine <=> GDP + UMP (R00968, EC 2.7.1.48). Catalysed by uridine kinase: B379_11355.
* Uridine => UMP. ITP + Uridine <=> IDP + UMP (R00970). Catalysed by uridine kinase: B379_11355.
* Uridine <=> Uracil. Uridine + Orthophosphate <=> Uracil + alpha-D-Ribose 1-phosphate (R01876, EC 2.4.2.2). Catalysed by pyrimidine-nucleoside phosphorylase: deoA (B379_12905).
* Uridine => UMP. dGTP + Uridine <=> dGDP + UMP (R01880). Catalysed by uridine kinase: B379_11355.
* Uridine => UMP. dTTP + Uridine <=> dTDP + UMP (R02097). Catalysed by uridine kinase: B379_11355.
* Uridine => UMP. dCTP + Uridine <=> dCDP + UMP (R02327). Catalysed by uridine kinase: B379_11355.
* Uridine => UMP. dUTP + Uridine <=> dUDP + UMP (R02332). Catalysed by uridine kinase: B379_11355.
* dUMP => dUDP. ATP + dUMP <=> ADP + dUDP (R02098, EC 2.7.4.9). Catalysed by dTMP kinase: B379_06715.
* dUMP => Deoxyuridine. dUMP + H2O <=> Deoxyuridine + Orthophosphate (R02102, EC 3.1.3.5). Catalysed by 5'/3'-nucleotidase: B379_05455; 5'-nucleotidase / UDP-sugar diphosphatase: B379_08205.
* Deoxyuridine => dUMP. ATP + Deoxyuridine <=> ADP + dUMP (R02099, EC 2.7.1.21). Catalysed by thymidine kinase: B379_07540.
* Deoxyuridine <=> Uracil. Deoxyuridine + Orthophosphate <=> Uracil + 2-Deoxy-D-ribose 1-phosphate (R02484, EC 2.4.2.2). Catalysed by pyrimidine-nucleoside phosphorylase: deoA.
* dTMP => Thymidine. dTMP + H2O <=> Thymidine + Orthophosphate (R01569, EC 3.1.3.5). Catalysed by 5'/3'-nucleotidase: B379_05455; 5'-nucleotidase / UDP-sugar diphosphatase: B379_08205.
* Thymidine => dTMP. ATP + Thymidine <=> ADP + dTMP (R01567, EC 2.7.1.21). Catalysed by thymidine kinase: B379_07540.
* Thymidine <=> Thymine + 2-Deoxy-D-ribose 1-phosphate. Thymidine + Orthophosphate <=> Thymine + 2-Deoxy-D-ribose 1-phosphate (R01570, EC 2.4.2.2). Catalysed by pyrimidine-nucleoside phosphorylase: deoA.
* dTTP => dTMP. dTTP + H2O <=> dTMP + Diphosphate (R11323, EC 3.6.1.-). Catalysed by nucleoside triphosphate pyrophosphatase: B379_11020.
* UTP => UMP. UTP + H2O <=> UMP + Diphosphate (R00662, EC 3.6.1.-). Catalysed by nucleoside triphosphate pyrophosphatase: B379_11020.
* CTP => CMP. CTP + H2O <=> CMP + Diphosphate (R00515, EC 3.6.1.-). Catalysed by nucleoside triphosphate pyrophosphatase: B379_11020.
* Cytosine <=> Cytidine. Cytidine + Orthophosphate <=> Cytosine + alpha-D-Ribose 1-phosphate (R02296, EC 2.4.2.2). Catalysed by pyrimidine-nucleoside phosphorylase: deoA.
* Cytidine => CMP. ATP + Cytidine <=> ADP + CMP (R00513, EC 2.7.1.48). Catalysed by uridine kinase: B379_11355.
* CMP => Cytidine. CMP + H2O <=> Cytidine + Orthophosphate (R00511, EC 3.1.3.5). Catalysed by 5'/3'-nucleotidase: B379_05455; 5'-nucleotidase / UDP-sugar diphosphatase: B379_08205.
* Cytidine => CMP. UTP + Cytidine <=> UDP + CMP (R00516). Catalysed by uridine kinase: B379_11355.
* CMP <=> CDP. ATP + CMP <=> ADP + CDP (R00512, EC 2.7.4.25). Catalysed by CMP/dCMP kinase: B379_13285.
* dCMP => dUMP. dCMP + H2O <=> dUMP + Ammonia (R01663, EC 3.5.4.12). Catalysed by dCMP deaminase: B379_11690.
* dCMP => Deoxycytidine. dCMP + H2O <=> Deoxycytidine + Orthophosphate (R01664, EC 3.1.3.5). Catalysed by 5'/3'-nucleotidase: B379_05455; 5'-nucleotidase / UDP-sugar diphosphatase: B379_08205.
* Deoxycytidine => dCMP. ATP + Deoxycytidine <=> ADP + dCMP (R01666, EC 2.7.1.74). Catalysed by deoxyadenosine/deoxycytidine kinase: B379_06795.
* dCMP <=> dCDP. ATP + dCMP <=> ADP + dCDP (R01665, EC 2.7.4.25). Catalysed by CMP/dCMP kinase: B379_13285.
* 2'-Deoxy-5-hydroxymethylcytidine-5'-diphosphate => 2'-Deoxy-5-hydroxymethylcytidine-5'-triphosphate. 2'-Deoxy-5-hydroxymethylcytidine-5'-diphosphate + ATP <=> 2'-Deoxy-5-hydroxymethylcytidine-5'-triphosphate + ADP (R00139, EC 2.7.4.6). Catalysed by nucleoside-diphosphate kinase: B379_13380.
* Deoxycytidine => Deoxyuridine. Deoxycytidine + H2O <=> Deoxyuridine + Ammonia (R02485, EC 3.5.4.5). Catalysed by cytidine deaminase: B379_07265.
* Cytidine => CMP. GTP + Cytidine <=> GDP + CMP (R00517, EC 2.7.1.48). Catalysed by uridine kinase: B379_11355.
* Cytidine => CMP. dATP + Cytidine <=> dADP + CMP (R01548). Catalysed by uridine kinase: B379_11355.
* Cytidine => Uridine. Cytidine + H2O <=> Uridine + Ammonia (R01878, EC 3.5.4.5). Catalysed by cytidine deaminase: B379_07265.
* Cytidine => CMP. dGTP + Cytidine <=> dGDP + CMP (R02091). Catalysed by uridine kinase: B379_11355.
* Cytidine => CMP. dCTP + Cytidine <=> dCDP + CMP (R02371). Catalysed by uridine kinase: B379_11355.
* Cytidine => CMP. dUTP + Cytidine <=> dUDP + CMP (R02372). Catalysed by uridine kinase: B379_11355.
* 2',3'-Cyclic UMP => 3'-UMP. 2',3'-Cyclic UMP + H2O <=> 3'-UMP (R03538, EC 3.1.4.16). Catalysed by 2',3'-cyclic-nucleotide 2'-phosphodiesterase: B379_15590.
* 3'-UMP => Uridine. 3'-UMP + H2O <=> Uridine + Orthophosphate (R01877, EC 3.1.3.6). Catalysed by 5'/3'-nucleotidase: B379_05455.
* 2',3'-Cyclic CMP => 3'-CMP. 2',3'-Cyclic CMP + H2O <=> 3'-CMP (R03929, EC 3.1.4.16). Catalysed by 2',3'-cyclic-nucleotide 2'-phosphodiesterase: B379_15590.
* 3'-CMP => Cytidine. 3'-CMP + H2O <=> Cytidine + Orthophosphate (R02370, EC 3.1.3.6). Catalysed by 5'/3'-nucleotidase: B379_05455.

Modules complete in this genome
* Pyrimidine ribonucleotide biosynthesis, UMP => UDP/UTP,CDP/CTP (M00052)
